# RNA processing > pre-mRNA splicing > spliceosome assembly and disassembly > RNA helicase activities > RNA helicase (Sub2)

Organism: Oryza brachyantha
Source: MapMan bin assignment (PLAZA 5.0)

Genes assigned to this bin (2):
- LOC102708474 (DEAD-box ATP-dependent RNA helicase 15)
- LOC102708189 (DEAD-box ATP-dependent RNA helicase 15-like)

Identifier: 16.2.7.1.1
Parent bin: RNA processing > pre-mRNA splicing > spliceosome assembly and disassembly > RNA helicase activities
